Organism: Cuspidothrix issatschenkoi CHARLIE-1. Proteins placed by automatic annotation (unreviewed entries).

Sub-pathway: pyridoxal 5'-phosphate from pyridoxine 5'-phosphate
Step 1 of 1: pyridoxal 5'-phosphate synthase (EC 1.4.3.5). Genes: pdxH (CUN59_14640, A0A2S6CSB4)
  pyridoxine 5'-phosphate + O2 = pyridoxal 5'-phosphate + H2O2 [RHEA:15149]
  pyridoxamine 5'-phosphate + O2 + H2O = pyridoxal 5'-phosphate + H2O2 + NH4(+) [RHEA:15817]

Pathway: pyridoxal 5'-phosphate salvage (cofactor metabolism) in Cuspidothrix issatschenkoi CHARLIE-1.
